# Nitrogen metabolism - Actinomyces oris
KEGG pathway aos00910
Organism: Actinomyces oris (Prokaryotes > Bacteria > Actinomycetota > Actinomyces)
Derived from the reference map by orthology, which does not show that the pathway is active here.
Class: Metabolism > Energy metabolism

## Denitrification, nitrate => nitrogen (module M00529, partly present)
Step 1: Nitrate <=> Nitrite. Nitrite + Acceptor + H2O <=> Nitrate + Reduced acceptor (R00798, EC 1.7.99.-). Catalysed by nitrate reductase / nitrite oxidoreductase, alpha subunit: AXE84_08180; nitrate reductase / nitrite oxidoreductase, beta subunit: narY (AXE84_08175); nitrate reductase gamma subunit: AXE84_08165.
Step 2: Nitrite => Nitric oxide. Nitric oxide + H2O + Ferricytochrome c <=> Nitrite + Ferrocytochrome c + H+ (R00783, EC 1.7.2.1). Catalysed by nitrite reductase (NO-forming): AXE84_08235, AXE84_08240. Alternatively: Nitric oxide + H2O + Oxidized azurin <=> Nitrite + Reduced azurin + H+ (R00785, EC 1.7.2.1). Catalysed by nitrite reductase (NO-forming): AXE84_08235, AXE84_08240.
Step 3: Nitric oxide => Nitrous oxide. 2 Nitric oxide + 2 Ferrocytochrome c + 2 H+ <=> Nitrous oxide + 2 Ferricytochrome c + H2O (R00294, EC 1.7.2.5). Catalysed by nitric oxide reductase subunit B: AXE84_09440.
Step 4: Nitrous oxide => Nitrogen. Reaction R02804. No gene is listed for this step.

## Further reactions
* Nitrate => Nitrite. Nitrate + Hydroquinone <=> Nitrite + Quinone + H2O (R09497, EC 1.7.5.1). Catalysed by nitrate reductase / nitrite oxidoreductase, alpha subunit: AXE84_08180; nitrate reductase / nitrite oxidoreductase, beta subunit: narY; nitrate reductase gamma subunit: AXE84_08165.
* Carbamoyl phosphate => Carbamate. ATP + Carbamate <=> ADP + Carbamoyl phosphate (R01395, EC 2.7.2.2). Catalysed by carbamate kinase: AXE84_10920.
* Ammonia => L-Glutamine. ATP + L-Glutamate + Ammonia <=> ADP + Orthophosphate + L-Glutamine (R00253, EC 6.3.1.2). Catalysed by glutamine synthetase: AXE84_10380, AXE84_10410.
* L-Glutamate <=> Ammonia. L-Glutamate + NAD+ + H2O <=> 2-Oxoglutarate + Ammonia + NADH + H+ (R00243, EC 1.4.1.3). Catalysed by glutamate dehydrogenase (NAD(P)+): AXE84_02555.
* L-Glutamate <=> Ammonia. L-Glutamate + NADP+ + H2O <=> 2-Oxoglutarate + Ammonia + NADPH + H+ (R00248, EC 1.4.1.3, 1.4.1.4). Catalysed by glutamate dehydrogenase (NAD(P)+): AXE84_02555; glutamate dehydrogenase (NADP+): AXE84_03100.
* CO2 => HCO3-. HCO3- + H+ <=> CO2 + H2O (R10092, EC 4.2.1.1). Catalysed by carbonic anhydrase: AXE84_04050.

## Other genes on the map
* AXE84_08185: MFS transporter [K02575]
